# Two-component system - Pseudomonas batumici
KEGG pathway pbam02020
Organism: Pseudomonas batumici (Prokaryotes > Bacteria > other Gammaproteobacteria > Pseudomonas)
Genes are placed on KEGG's reference pathway by orthology. The organism may not use every step.
Only part of this genome's gene assignments is listed here.
Class: Environmental Information Processing > Signal transduction

## Interactions and regulation (reference wiring, genes placed by orthology)
Key: -> activation, -| inhibition, => induced expression, =| repressed expression, --- binding, -+- dissociation, ..> indirect effect, -/- lost interaction, ... state change.
Orthophosphate is linked to phoR (relation type not given)
phoR -> phoB (phosphorylation)
Magnesium cation is linked to NUH87_24290 [phoQ] (relation type not given)
NUH87_24290 [phoQ] -> NUH87_24285 [phoP] (phosphorylation)
Polymyxin B is linked to NUH87_24290 [phoQ] (relation type not given)
Potassium cation is linked to NUH87_18675 [envZ] (relation type not given)
NUH87_18675 [envZ] -> ompR (phosphorylation)
creC -> creB (phosphorylation)
csrA => NUH87_24365 [barA]
NUH87_24365 [barA] -> uvrY (phosphorylation)
Copper is linked to NUH87_08420 [cusS]/NUH87_22290 [cusS]/NUH87_28035 [cusS] (relation type not given)
NUH87_26970 [evgS]/NUH87_30880 [evgS] -> NUH87_26975 [evgA] (phosphorylation)
Potassium cation -> NUH87_25045 [kdpD]
Nitrogen is linked to glnL (relation type not given)
glnL -> ntrC (phosphorylation)
ntrC => NUH87_16085 [glnA]/NUH87_24200 [glnA]
Succinate/(S)-Malate/L-Aspartate is linked to NUH87_10605 [dctB]/NUH87_15935 [dctB] (relation type not given)
NUH87_19170 [chpA] -> pilG; pilH (phosphorylation)
the complex of NUH87_11825 [wspB]/NUH87_11815 [wspD] + NUH87_11810 [wspE] -> NUH87_11805 [wspF] (phosphorylation)
flgM -| fliA

## Genes
ccoN (NUH87_27115): cytochrome c oxidase cbb3-type subunit I [K00404; EC 7.1.1.9]
ccoN (NUH87_27135): cytochrome c oxidase cbb3-type subunit I [K00404; EC 7.1.1.9]
ccoO (NUH87_27110): cytochrome c oxidase cbb3-type subunit II [K00405]
ccoO (NUH87_27130): cytochrome c oxidase cbb3-type subunit II [K00405]
ccoP (NUH87_27100): cytochrome c oxidase cbb3-type subunit III [K00406]
ccoP (NUH87_27120): cytochrome c oxidase cbb3-type subunit III [K00406]
petA (NUH87_22150): ubiquinol-cytochrome c reductase iron-sulfur subunit [K00411; EC 7.1.1.8]
cydB (NUH87_21375): cytochrome bd ubiquinol oxidase subunit II [K00426; EC 7.1.1.7]
NUH87_30335: acetyl-CoA C-acyltransferase [K00626; EC 2.3.1.9]
NUH87_11835: glycoside hydrolase family 68 protein [K00692; EC 2.4.1.10]
glsB (NUH87_21960): glutaminase [K01425; EC 3.5.1.2]
ampC (NUH87_05640): beta-lactamase class C [K01467; EC 3.5.2.6]
kdpF (NUH87_25025): potassium-transporting ATPase KdpF subunit [K01545]
kdpA (NUH87_04700): potassium-transporting ATPase potassium-binding subunit [K01546]
kdpA (NUH87_25030): potassium-transporting ATPase potassium-binding subunit [K01546]
kdpB (NUH87_04705): potassium-transporting ATPase ATP-binding subunit [K01547; EC 7.2.2.6]
kdpB (NUH87_25035): potassium-transporting ATPase ATP-binding subunit [K01547; EC 7.2.2.6]
kdpC (NUH87_04710): potassium-transporting ATPase KdpC subunit [K01548]
kdpC (NUH87_25040): potassium-transporting ATPase KdpC subunit [K01548]
NUH87_16085: glutamine synthetase family protein [K01915; EC 6.3.1.2]
NUH87_24200: glutamine synthetase family protein [K01915; EC 6.3.1.2]
NUH87_17640: phosphate ABC transporter substrate-binding protein PstS [K02040]
NUH87_13305: TIGR00366 family protein [K02106]
cpaB (NUH87_26190): pilus assembly protein CpaB [K02279]
dnaA (NUH87_17185): chromosomal replication initiator protein [K02313]
flgM (NUH87_24220): negative regulator of flagellin synthesis FlgM [K02398]
fliA (NUH87_09285): RNA polymerase sigma factor FliA [K02405]
NUH87_09440: flagellin domain-containing protein [K02406]
pilG (NUH87_19150): twitching motility two-component system response regulator PilG [K02657]
pilH (NUH87_19155): twitching motility two-component system response regulator PilH [K02658]
NUH87_21630: ATP-binding protein [K02668; EC 2.7.13.3]
NUH87_19595: methyl-accepting chemotaxis protein [K03406]
NUH87_29960: methyl-accepting chemotaxis protein [K03406]
NUH87_09270: chemotaxis protein CheA [K03407; EC 2.7.13.3]
NUH87_17130: chemotaxis protein CheA [K03407; EC 2.7.13.3]
csrA (NUH87_09125): carbon storage regulator CsrA [K03563]
NUH87_19170: Hpt domain-containing protein [K06596]
uraH (NUH87_26515): 5-hydroxyisourate hydrolase [K07127; EC 3.5.2.17]
msrP (NUH87_13930): methionine sulfoxide reductase catalytic subunit [K07147; EC 1.8.-.-]
NUH87_10560: FecR domain-containing protein [K07165]
NUH87_23555: FecR domain-containing protein [K07165]
phoR (NUH87_17680): (GenBank) phosphate regulon sensor histidine kinase PhoR [K07636; EC 2.7.13.3]
NUH87_24290: ATP-binding protein [K07637; EC 2.7.13.3]
NUH87_18675: ATP-binding protein [K07638; EC 2.7.13.3]
NUH87_24270: ATP-binding protein [K07639; EC 2.7.13.3]
creC (NUH87_19695): (GenBank) two-component system sensor histidine kinase CreC [K07641; EC 2.7.13.3]
NUH87_08420: heavy metal sensor histidine kinase [K07644; EC 2.7.13.3]
NUH87_22290: heavy metal sensor histidine kinase [K07644; EC 2.7.13.3]
NUH87_28035: heavy metal sensor histidine kinase [K07644; EC 2.7.13.3]
NUH87_25045: sensor histidine kinase KdpD [K07646; EC 2.7.13.3]
NUH87_23425: sensor histidine kinase [K07649; EC 2.7.13.3]
phoB (NUH87_17685): two-component system, OmpR family, phosphate regulon response regulator PhoB [K07657]
ompR (NUH87_18670): two-component system, OmpR family, phosphate regulon response regulator OmpR [K07659]
NUH87_24285: response regulator [K07660]
creB (NUH87_19690): two-component system, OmpR family, catabolic regulation response regulator CreB [K07663]
NUH87_24365: response regulator [K07678; EC 2.7.13.3]
NUH87_26970: transporter substrate-binding domain-containing protein [K07679; EC 2.7.13.3]
NUH87_30880: transporter substrate-binding domain-containing protein [K07679; EC 2.7.13.3]
uvrY (NUH87_30475): two-component system, NarL family, invasion response regulator UvrY [K07689]
NUH87_26975: response regulator transcription factor [K07690]
glnL (NUH87_15555): (GenBank) nitrogen regulation protein NR(II) [K07708; EC 2.7.13.3]
ntrC (NUH87_15560): two-component system, NtrC family, nitrogen regulation response regulator GlnG [K07712]
NUH87_02340: MdtB/MuxB family multidrug efflux RND transporter permease subunit [K07788]
NUH87_29995: efflux RND transporter permease subunit [K07788]
NUH87_02345: efflux RND transporter permease subunit [K07789]
NUH87_23110: ABC transporter permease subunit [K10002]
NUH87_10605: ATP-binding protein [K10125; EC 2.7.13.3]
NUH87_15935: ATP-binding protein [K10125; EC 2.7.13.3]
NUH87_09410: ATP-binding protein [K10942; EC 2.7.13.3]
dctA (NUH87_30310): C4-dicarboxylate transporter DctA [K11103]
dctM (NUH87_01925): TRAP-type transport system large permease protein [K11690]
NUH87_14825: TolC family outer membrane protein [K12340]
NUH87_11820: CheR family methyltransferase [K13486]
NUH87_11825: chemotaxis protein CheW [K13488]
NUH87_11815: chemotaxis protein CheW [K13489]
NUH87_11810: hybrid sensor histidine kinase\/response regulator [K13490]
NUH87_11805: chemotaxis response regulator protein-glutamate methylesterase [K13491; EC 3.1.1.61]
NUH87_03050: response regulator [K13589]
mprF (NUH87_11315): phosphatidylglycerol lysyltransferase [K14205; EC 2.3.2.3]
NUH87_21910: ATP-binding protein [K15011; EC 2.7.13.3]
msrQ (NUH87_13925): methionine sulfoxide reductase heme-binding subunit [K17247]
NUH87_24945: ATP-binding protein [K20974; EC 2.7.13.3]
NUH87_25445: low molecular weight protein-tyrosine-phosphatase [K25307; EC 3.1.3.48]
